Histidine metabolism - Micromonospora cynarisoli HUAS LYJ1
KEGG pathway mcyn00340
Organism: Micromonospora cynarisoli HUAS LYJ1
Derived from the reference map by orthology, which does not show that the pathway is active here.
Only part of this genome's gene assignments is listed here.
Class: Metabolism > Amino acid metabolism

Reactions
L-Histidinol phosphate => L-Histidinol. L-Histidinol phosphate + H2O <=> L-Histidinol + Orthophosphate (R03013, EC 3.1.3.15). Catalysed by histidinol-phosphatase: hisN (Q2K16_15005).
L-Glutamate + L-Cysteine => gamma-L-Glutamyl-L-cysteine. ATP + L-Glutamate + L-Cysteine <=> ADP + Orthophosphate + gamma-L-Glutamyl-L-cysteine (R00894, EC 6.3.2.2). Catalysed by glutamate---cysteine ligase: egtA (Q2K16_05480).
